L-kynurenine degradation in Nocardioides albus

Class: Amino-acid degradation. Proteins placed by automatic annotation (unreviewed entries).

Sub-pathway: L-alanine and anthranilate from L-kynurenine
Step 1 of 1: kynureninase (EC 3.7.1.3). Genes: kynU (FHS12_003292, A0A7W5F9K7)
  L-kynurenine + H2O = anthranilate + L-alanine + H(+) [RHEA:16813]
  3-hydroxy-L-kynurenine + H2O = 3-hydroxyanthranilate + L-alanine + H(+) [RHEA:25143]
